Ribosome 30S subunit in Vulgatibacter incomptus DSM 27710

Genome GCF_001263175.1 (Myxococcota); 21 of 21 orthologous groups present.

- RpsA, Ribosomal protein S1 (COG0539): AKJ08_RS08800 (WP_050725723.1, 557 aa), AKJ08_RS09390 (WP_050725833.1, 568 aa)
- RpsB, Ribosomal protein S2 (COG0052): AKJ08_RS03255 (WP_050727416.1, 319 aa)
- RpsC, Ribosomal protein S3 (COG0092): AKJ08_RS09635 (WP_050725876.1, 213 aa)
- RpsD, Ribosomal protein S4 or related protein (COG0522): AKJ08_RS09535 (WP_050725859.1, 208 aa)
- RpsE, Ribosomal protein S5 (COG0098): AKJ08_RS09580 (WP_050725866.1, 169 aa)
- RpsF, Ribosomal protein S6 (COG0360): AKJ08_RS11335 (WP_240475297.1, 177 aa)
- RpsG, Ribosomal protein S7 (COG0049): AKJ08_RS09680 (WP_050725884.1, 157 aa)
- RpsH, Ribosomal protein S8 (COG0096): AKJ08_RS09595 (WP_050725869.1, 132 aa)
- RpsI, Ribosomal protein S9 (COG0103): AKJ08_RS02920 (WP_050724692.1, 131 aa)
- RpsJ, Ribosomal protein S10 (COG0051): AKJ08_RS09665 (WP_050727509.1, 102 aa)
- RpsK, Ribosomal protein S11 (COG0100): AKJ08_RS09540 (WP_050725860.1, 128 aa)
- RpsL, Ribosomal protein S12 (COG0048): AKJ08_RS09685 (WP_050725885.1, 123 aa)
- RpsM, Ribosomal protein S13 (COG0099): AKJ08_RS09545 (WP_050725861.1, 125 aa)
- RpsN, Ribosomal protein S14 (COG0199): AKJ08_RS09600 (WP_050725870.1, 61 aa)
- RpsO, Ribosomal protein S15P/S13E (COG0184): AKJ08_RS02005 (WP_050724529.1, 89 aa)
- RpsP, Ribosomal protein S16 (COG0228): AKJ08_RS08195 (WP_050725617.1, 81 aa)
- RpsQ, Ribosomal protein S17 (COG0186): AKJ08_RS09620 (WP_050725873.1, 86 aa)
- RpsR, Ribosomal protein S18 (COG0238): AKJ08_RS11340 (WP_050726170.1, 114 aa)
- RpsS, Ribosomal protein S19 (COG0185): AKJ08_RS09645 (WP_050725878.1, 94 aa)
- RpsT, Ribosomal protein S20 (COG0268): AKJ08_RS04810 (WP_050725027.1, 90 aa)
- RpsU, Ribosomal protein S21 (COG0828): AKJ08_RS01690 (WP_050724470.1, 65 aa)
